Arginine and proline metabolism in Fibrobacter intestinalis ATCC 43854
Subsystem of EMBL GEMs Fibrobacter intestinalis ATCC 43854, a genome-scale metabolic model of Fibrobacter intestinalis ATCC 43854. It holds 24 reactions and 17 genes.
The model file names no subsystems; reactions are grouped by the subsystem or pathway that their identifiers have in BiGG, VMH, KEGG or MetaCyc, so a group may be only a fragment of its pathway.

1. 4-aminobutyrate transaminase (ABTA), EC 2.6.1.19
   4-Aminobutanoate + 2-Oxoglutarate -> L-Glutamate + Succinic semialdehyde  (cytosol)
   Genes: WP_078775841.1

2. N-acetylglutamate synthase (ACGS), EC 2.3.1.1
   Acetyl-CoA + L-Glutamate -> N-Acetyl-L-glutamate + CoA + H+  (cytosol)
   Genes: WP_073305036.1 or WP_078777041.1

3. Acetylglutamate kinase (ACGK), EC 2.7.2.8
   N-Acetyl-L-glutamate + ATP -> N-Acetyl-L-glutamyl 5-phosphate + ADP  (cytosol)
   Genes: WP_078777283.1

4. N-acetyl-g-glutamyl-phosphate reductase (AGPR), EC 1.2.1.38
   N-Acetyl-L-glutamate 5-semialdehyde + NADP+ + Phosphate <-> N-Acetyl-L-glutamyl 5-phosphate + H+ + NADPH  (cytosol)
   Genes: WP_078776179.1

5. Acetylornithine transaminase (ACOTA), EC 2.6.1.11
   N2-Acetyl-L-ornithine + 2-Oxoglutarate <-> N-Acetyl-L-glutamate 5-semialdehyde + L-Glutamate  (cytosol)
   Genes: WP_073304161.1

6. Glutamate 5-kinase (GLU5K), EC 2.7.2.11
   ATP + L-Glutamate -> ADP + L-Glutamate 5-phosphate  (cytosol)
   Genes: WP_078777165.1

7. Glutamate-5-semialdehyde dehydrogenase (G5SD), EC 1.2.1.41
   L-Glutamate 5-phosphate + H+ + NADPH -> L-Glutamate 5-semialdehyde + NADP+ + Phosphate  (cytosol)
   Genes: WP_078775747.1

8. L-glutamate 5-semialdehyde dehydratase (spontaneous) (G5SADs)
   L-Glutamate 5-semialdehyde -> 1-Pyrroline-5-carboxylate + H+ + H2O  (cytosol)
   Genes: none (spontaneous)

9. Pyrroline-5-carboxylate reductase (P5CR), EC 1.5.1.2
   1-Pyrroline-5-carboxylate + 2 H+ + NADPH -> NADP+ + L-Proline  (cytosol)
   Genes: WP_078777159.1

10. Pyrroline-5-carboxylate reductase(nadh) (P5CRx), EC 1.5.99.8
   1-Pyrroline-5-carboxylate + 2 H+ + NADH -> NAD+ + L-Proline  (cytosol)
   Genes: WP_078777159.1

11. Acetylornithine deacetylase (ACODA), EC 3.5.1.16
   N2-Acetyl-L-ornithine + H2O -> Acetate + Ornithine  (cytosol)

12. Ornithine carbamoyltransferase (OCBT), EC 2.1.3.3
   Carbamoyl phosphate + Ornithine <-> L-Citrulline + H+ + Phosphate  (cytosol)
   Genes: WP_078776184.1

13. Argininosuccinate synthase (ARGSS), EC 6.3.4.5
   L-Aspartate + ATP + L-Citrulline -> AMP + N(omega)-(L-Arginino)succinate + H+ + Diphosphate  (cytosol)
   Genes: WP_073303749.1

14. Argininosuccinate lyase (ARGSL), EC 4.3.2.1
   N(omega)-(L-Arginino)succinate <-> L-Arginine + Fumarate  (cytosol)
   Genes: WP_073303172.1

15. Arginine decarboxylase (ARGDC), EC 4.1.1.19
   L-Arginine + H+ -> Agmatine + CO2  (cytosol)
   Genes: WP_078776722.1

16. Arginine succinyltransferase (AST), EC 2.3.1.109
   L-Arginine + Succinyl-CoA -> CoA + H+ + N2-Succinyl-L-arginine  (cytosol)

17. Succinylarginine dihydrolase (SADH), EC 3.5.3.23
   2 H+ + 2 H2O + N2-Succinyl-L-arginine -> CO2 + 2 Ammonium + N2-Succinyl-L-ornithine  (cytosol)
   Genes: WP_073304161.1

18. Succinylornithine transaminase (SOTA), EC 2.6.1.81
   2-Oxoglutarate + N2-Succinyl-L-ornithine -> L-Glutamate + N2-Succinyl-L-glutamate 5-semialdehyde  (cytosol)
   Genes: WP_073304161.1

19. Succinylglutamic semialdehyde dehydrogenase (SGSAD), EC 1.2.1.71
   H2O + NAD+ + N2-Succinyl-L-glutamate 5-semialdehyde -> 2 H+ + NADH + N2-Succinyl-L-glutamate  (cytosol)

20. Succinylglutamate desuccinylase (SGDS), EC 3.5.1.96
   H2O + N2-Succinyl-L-glutamate -> L-Glutamate + Succinate  (cytosol)

21. Ornithine transaminase (ORNTA), EC 2.6.1.13
   2-Oxoglutarate + Ornithine -> L-Glutamate + L-Glutamate 5-semialdehyde  (cytosol)
   Genes: WP_073304161.1

22. Aminopeptidase (pro-gly) (AMPTASEPG)
   H2O + L-Prolinylglycine -> Glycine + L-Proline  (cytosol)
   Genes: WP_078775862.1

23. Arginine decarboxylase (ARGDCpp), EC 4.1.1.19
   L-Arginine + H+ -> Agmatine + CO2  (periplasm)
   Genes: WP_078776722.1

24. Carbamoyl-phosphate synthase (glutamine-hydrolysing) (CBPS), EC 6.3.5.5
   2 ATP + L-Glutamine + H2O + Bicarbonate -> 2 ADP + Carbamoyl phosphate + L-Glutamate + 2 H+ + Phosphate  (cytosol)
   Genes: WP_078776655.1 or WP_078776656.1 or (WP_078776007.1 and WP_078776655.1) or (WP_078776655.1 and WP_078776656.1)